Protein glycosylation in Methanolobus halotolerans

Class: Protein modification. Proteins placed by automatic annotation (unreviewed entries).

Other members. Genes: CUN85_10280 (A0A4E0PXK1)
